A KEGG organism pathway
Organism: Saccharothrix syringae (Prokaryotes > Bacteria > Actinomycetota > Saccharothrix)
Projected from a reference pathway through KEGG orthologs, so not all of it need apply to this organism.

## Reactions
* cis-4-Hydroxy-D-proline => 1-Pyrroline-4-hydroxy-2-carboxylate. cis-4-Hydroxy-D-proline + Oxygen <=> 1-Pyrroline-4-hydroxy-2-carboxylate + Hydrogen peroxide (R04221, EC 1.4.3.3). Catalysed by D-amino-acid oxidase: EKG83_24655.
* D-Ornithine => 5-Amino-2-oxopentanoic acid. D-Ornithine + H2O + Oxygen <=> 5-Amino-2-oxopentanoic acid + Ammonia + Hydrogen peroxide (R02457, EC 1.4.3.3). Catalysed by D-amino-acid oxidase: EKG83_24655.
* D-Arginine => 5-Guanidino-2-oxopentanoate. D-Arginine + H2O + Oxygen <=> 5-Guanidino-2-oxopentanoate + Ammonia + Hydrogen peroxide (R02923, EC 1.4.3.3). Catalysed by D-amino-acid oxidase: EKG83_24655.
* L-Alanine <=> D-Alanine (R00401, EC 5.1.1.1). Catalysed by alanine racemase: EKG83_43670.
* D-Alanine => D-Alanyl-D-alanine. ATP + 2 D-Alanine <=> ADP + Orthophosphate + D-Alanyl-D-alanine (R01150, EC 6.3.2.4). Catalysed by D-alanine-D-alanine ligase: EKG83_23265, EKG83_40150, EKG83_46530.
* L-Aspartate <=> D-Aspartate (R00491, EC 5.1.1.13). Catalysed by aspartate racemase: EKG83_36570.
* D-Glutamine => D-Glutamate. D-Glutamine + H2O <=> D-Glutamate + Ammonia (R01579, EC 3.5.1.2). Catalysed by phosphoribosylformylglycinamidine synthase subunit PurQ / glutaminase: purQ (EKG83_45415).
* D-Glutamate => UDP-N-acetylmuramoyl-L-alanyl-D-glutamate. ATP + UDP-N-acetylmuramoyl-L-alanine + D-Glutamate <=> ADP + Orthophosphate + UDP-N-acetylmuramoyl-L-alanyl-D-glutamate (R02783, EC 6.3.2.9). Catalysed by UDP-N-acetylmuramoylalanine--D-glutamate ligase: murD (EKG83_38765).
* N-Acetyl-D-glutamate <=> N-Acetyl-L-glutamate (R13097, EC 5.1.1.25). Catalysed by L-Ala-D/L-Glu epimerase / N-acetyl-D-glutamate racemase: EKG83_20580.
* L-Glutamate <=> D-Glutamate (R00260, EC 5.1.1.3). Catalysed by glutamate racemase: EKG83_05955.
* D-Phenylalanine => Phenylpyruvate. D-Phenylalanine + H2O + Quinone <=> Phenylpyruvate + Ammonia + Hydroquinone (R01374, EC 1.4.5.1). Catalysed by D-amino-acid dehydrogenase: EKG83_16795.
* D-Proline => 1-Pyrroline-2-carboxylate. D-Proline + Oxygen <=> 1-Pyrroline-2-carboxylate + Hydrogen peroxide (R02894, EC 1.4.3.3). Catalysed by D-amino-acid oxidase: EKG83_24655.
* LL-2,6-Diaminoheptanedioate <=> meso-2,6-Diaminoheptanedioate (R02735, EC 5.1.1.7). Catalysed by diaminopimelate epimerase: EKG83_08380.
* meso-2,6-Diaminoheptanedioate => L-Lysine. meso-2,6-Diaminoheptanedioate <=> L-Lysine + CO2 (R00451, EC 4.1.1.20). Catalysed by diaminopimelate decarboxylase: EKG83_16125, EKG83_31775, lysA (EKG83_41125), lysA (EKG83_45015).
* D-Lysine <=> (2R,5S)-2,5-Diaminohexanoate (R02852, EC 5.4.3.3). Catalysed by beta-lysine 5,6-aminomutase alpha subunit: EKG83_24035; beta-lysine 5,6-aminomutase beta subunit: EKG83_24030.

## Compounds on the reference map, across all species
Pyruvate; L-Glutamate; 2-Oxoglutarate; Oxaloacetate; Glycine; L-Alanine; L-Lysine; L-Aspartate; L-Arginine; L-Glutamine; L-Serine; L-Methionine; L-Ornithine; L-Phenylalanine; Acetaldehyde; L-Cysteine; D-Alanine; Putrescine; L-Histidine; L-Proline; Phenylpyruvate; L-Threonine; D-Glutamate; D-Aspartate; 5-Aminopentanoate; 2,5-Dioxopentanoate; D-Ornithine; N-Acetyl-L-glutamate; LL-2,6-Diaminoheptanedioate; meso-2,6-Diaminoheptanedioate; UDP-N-acetylmuramoyl-L-alanyl-D-glutamate; D-Lysine; D-Serine; D-Proline; D-Arginine; D-Cysteine; D-Glutamine; D-Threonine; D-Methionine; D-Alanyl-D-alanine; 5-Amino-2-oxopentanoic acid; Hydroxyproline; 4-Methylthio-2-oxobutanoic acid; Bacitracin; Cadaverine; D-Lombricine; 5-Oxo-D-proline; D-Phenylalanine; N-Phospho-D-lombricine; 6-Amino-2-oxohexanoate; 2-Amino-4-oxopentanoic acid; cis-4-Hydroxy-D-proline; 1-Pyrroline-2-carboxylate; 5-Guanidino-2-oxopentanoate; 5-D-Glutamyl-D-glutamyl-peptide; (2R,4S)-2,4-Diaminopentanoate; O-D-Alanyl-poly(ribitol phosphate); 1-Pyrroline-4-hydroxy-2-carboxylate; D-Alanyl-alanyl-poly(glycerolphosphate); (2R,5S)-2,5-Diaminohexanoate; N-Acetyl-D-phenylalanine; 2-Amino-5-oxohexanoate; Linatine; 2-Oxo-4-hydroxy-5-aminovalerate; Pyrrole-2-carboxylate; D-Histidine; Staphylopine; (2S)-2-Amino-4-{[(1R)-1-carboxy-2-(1H-imidazol-4-yl)ethyl]amino}butanoate; N-Acetyl-D-glutamate; N-[(3S)-3-Amino-3-carboxypropyl]-L-histidine

The pathway described above: D-Amino acid metabolism - Saccharothrix syringae
KEGG pathway ssyi00470
Class: Metabolism > Metabolism of other amino acids

## Related pathways
* Glycolysis / Gluconeogenesis; Citrate cycle (TCA cycle); Alanine, aspartate and glutamate metabolism; Glycine, serine and threonine metabolism; Cysteine and methionine metabolism; Lysine biosynthesis; Lysine degradation; Arginine and proline metabolism; Histidine metabolism; Phenylalanine metabolism; Peptidoglycan biosynthesis; Pyruvate metabolism
